Carbohydrate-active enzymes of one genome, by CAZy family (locus or protein name [GenBank protein]).
Glycoside Hydrolases (GH) in 18 proteins; GlycosylTransferases (GT) in 44 proteins; Carbohydrate Esterases (CE) in 2 proteins; Carbohydrate-Binding Modules (CBM) in 4 proteins

GH3 (2): PI93_007905 (NagZ) [QHF12579.1]; PI93_003495 (BglX) [QHF15562.1]
GH8 (1): PI93_014620 (BcsZ) [QHF13737.1]
GH15 (1): PI93_019955 [QHF14680.1]
GH18 (1): PI93_017395 [QHF14223.1]
GH23 (5): PI93_018905 [QHF14493.1]; PI93_004360 [QHF15579.1]; PI93_001490 [QHF11466.1]; PI93_019400 [QHF15881.1]; PI93_022530 [QHF15117.1]
GH23+CBM50 (1): PI93_011395 [QHF13174.1]
GH37 (1): PI93_011500 (TreF) [QHF13191.1]
GH73 (1): PI93_024120 (FlgJ) [QHF15386.1]
GH102 (1): PI93_006130 [QHF15614.1]
GH103 (1): PI93_021885 (MltB) [QHF15943.1]
GH186 (2): PI93_007620 (MdoG) [QHF15640.1]; PI93_003490 (MdoG) [QHF15561.1]
GHnc (1): PI93_014355 (MltG) [QHF15779.1]
GT2 (10): PI93_005960 [QHF12238.1]; PI93_012445 [QHF15748.1]; PI93_007625 (MdoH) [QHF15641.1]; PI93_009150 [QHF12792.1]; PI93_023580 [QHF15293.1]; PI93_014640 (BcsA) [QHF13741.1]; PI93_016870 [QHF14131.1]; PI93_020470 [QHF14770.1]; PI93_009155 [QHF15676.1]; PI93_007525 [QHF12514.1]
GT4 (8): PI93_007115 [QHF12444.1]; PI93_023570 [QHF15292.1]; PI93_013035 [QHF13462.1]; PI93_023530 [QHF15286.1]; PI93_016215 [QHF14013.1]; PI93_023560 [QHF15290.1]; PI93_007120 [QHF12445.1]; PI93_007110 [QHF12443.1]
GT9 (2): PI93_009955 (WaaF) [QHF12921.1]; PI93_007135 (WaaC) [QHF12448.1]
GT11 (1): PI93_023540 [QHF15983.1]
GT19 (1): PI93_016550 (LpxB) [QHF15832.1]
GT20 (1): PI93_014385 (OtsA) [QHF13695.1]
GT28 (1): PI93_006275 (MurG) [QHF12289.1]
GT30 (1): PI93_007145 [QHF12450.1]
GT41 (1): PI93_012720 [QHF13408.1]
GT51 (5): PI93_006555 (MtgA) [QHF12341.1]; PI93_005250 [QHF12120.1]; PI93_003325 [QHF15557.1]; PI93_024535 (PbpC) [QHF15461.1]; PI93_013575 [QHF15764.1]
GT73 (1): PI93_016020 [QHF13979.1]
GT83 (2): PI93_015815 [QHF13942.1]; PI93_016855 [QHF14128.1]
GT104 (1): PI93_007915 (EarP) [QHF12581.1]
GT112 (1): PI93_008940 [QHF12754.1]
GT119 (2): PI93_006270 (FtsW) [QHF12288.1]; PI93_000940 (RodA) [QHF15505.1]
GT121 (2): PI93_007530 [QHF12515.1]; PI93_007050 [QHF12431.1]
GT122 (1): PI93_023550 [QHF15289.1]
GTnc (3): PI93_010435 [QHF13001.1]; PI93_023545 [QHF15288.1]; PI93_005755 [QHF12207.1]
CE4 (1): PI93_016385 (PuuE) [QHF14045.1]
CE11 (1): PI93_006305 [QHF12295.1]
CBM50 (3): PI93_007630 [QHF12530.1]; PI93_013095 (LysM) [QHF13474.1]; PI93_017815 [QHF14298.1]

Name of this entry: Pandoraea fibrosis 6399.